Pectin degradation in Neotamlana sedimentorum

Class: Glycan metabolism. Proteins placed by automatic annotation (unreviewed entries).

Sub-pathway: 2-dehydro-3-deoxy-D-gluconate from pectin
Step 4 of 5: 5-dehydro-4-deoxy-D-glucuronate isomerase (EC 5.3.1.17). Genes: kduI (PW52_02020, A0A0D7WHK8)
  5-dehydro-4-deoxy-D-glucuronate = 3-deoxy-D-glycero-2,5-hexodiulosonate [RHEA:23896]
